Photosynthesis > photophosphorylation > chlororespiration > NADH dehydrogenase-like (NDH) complex > electron donor-binding subcomplex E > component NdhU
Durio zibethinus, MapMan bin assignment (PLAZA 5.0)

Identifier: 1.1.8.1.5.3
Parent bin: Photosynthesis > photophosphorylation > chlororespiration > NADH dehydrogenase-like (NDH) complex > electron donor-binding subcomplex E

Genes assigned to this bin (1):
- Duzib168G1804
